Pathway: Ubiquinone and other terpenoid-quinone biosynthesis - Streptomyces auratus
KEGG pathway sauh00130
Organism: Streptomyces auratus (Prokaryotes > Bacteria > Actinomycetota > Streptomyces)
Projected from a reference pathway through KEGG orthologs, so not all of it need apply to this organism.
Class: Metabolism > Metabolism of cofactors and vitamins

[Menaquinone biosynthesis, futalosine pathway (module M00930, complete in this genome)]
1. Chorismate => 3-[(1-Carboxyvinyl)oxy]benzoate. Chorismate <=> 3-[(1-Carboxyvinyl)oxy]benzoate + H2O (R10666, EC 4.2.1.151). Catalysed by chorismate dehydratase: SU9_015210, SU9_033100.
2. 3-[(1-Carboxyvinyl)oxy]benzoate => 6-Amino-6-deoxyfutalosine. S-Adenosyl-L-methionine + 3-[(1-Carboxyvinyl)oxy]benzoate + H2O <=> 6-Amino-6-deoxyfutalosine + L-Methionine + HCO3- (R10667, EC 2.5.1.120). Catalysed by aminodeoxyfutalosine synthase: mqnE (SU9_015290), mqnE (SU9_033115).
3. 6-Amino-6-deoxyfutalosine => Futalosine. 6-Amino-6-deoxyfutalosine + H2O <=> Futalosine + Ammonia (R10695, EC 3.5.4.40). Catalysed by aminodeoxyfutalosine deaminase: SU9_025470.
4. Futalosine => Dehypoxanthine futalosine. Futalosine + H2O <=> Dehypoxanthine futalosine + Hypoxanthine (R08587, EC 3.2.2.26). Catalysed by futalosine hydrolase: SU9_020260.
5. Dehypoxanthine futalosine => Cyclic dehypoxanthine futalosine. Dehypoxanthine futalosine + S-Adenosyl-L-methionine <=> Cyclic dehypoxanthine futalosine + 5'-Deoxyadenosine + L-Methionine (R08588, EC 1.21.98.1). Catalysed by cyclic dehypoxanthinyl futalosine synthase: mqnC (SU9_015200), mqnC (SU9_033105).
6. Cyclic dehypoxanthine futalosine => 1,4-Dihydroxy-6-naphthoate. Cyclic dehypoxanthine futalosine <=> 1,4-Dihydroxy-6-naphthoate + Glycerone (R08589, EC 4.1.99.29). Catalysed by 5,8-dihydroxy-2-naphthoate synthase: SU9_020255, SU9_033125.

[Further reactions]
  4-Hydroxybenzoate + all-trans-Polyprenyl diphosphate => 4-Hydroxy-3-polyprenylbenzoate. all-trans-Polyprenyl diphosphate + 4-Hydroxybenzoate <=> 4-Hydroxy-3-polyprenylbenzoate + Diphosphate (R05000, EC 2.5.1.39). Catalysed by 4-hydroxybenzoate polyprenyltransferase: SU9_015315.
  2-Methoxy-6-all-trans-polyprenyl-1,4-benzoquinol => 5-Methoxy-2-methyl-3-(all-trans-polyprenyl)benzene-1,4-diol. S-Adenosyl-L-methionine + 2-Methoxy-6-all-trans-polyprenyl-1,4-benzoquinol <=> S-Adenosyl-L-homocysteine + 5-Methoxy-2-methyl-3-(all-trans-polyprenyl)benzene-1,4-diol (R09737, EC 2.1.1.201). Catalysed by demethylmenaquinone methyltransferase / 2-methoxy-6-polyprenyl-1,4-benzoquinol methylase: SU9_015190.
  Demethylmenaquinol => Menaquinol. Demethylmenaquinol + S-Adenosyl-L-methionine <=> Menaquinol + S-Adenosyl-L-homocysteine (R09736, EC 2.1.1.163). Catalysed by demethylmenaquinone methyltransferase / 2-methoxy-6-polyprenyl-1,4-benzoquinol methylase: SU9_015190.
  4-Hydroxy-3-polyprenylbenzoate => 2-Polyprenylphenol. 2-Polyprenylphenol + CO2 <=> 4-Hydroxy-3-polyprenylbenzoate (R04985, EC 4.1.1.98). Catalysed by 4-hydroxy-3-polyprenylbenzoate decarboxylase: SU9_015320; flavin prenyltransferase: SU9_015300.
  Phylloquinone => Phylloquinol. Phylloquinone + NADH + H+ <=> Phylloquinol + NAD+ (R03816, EC 1.6.5.2). Catalysed by NAD(P)H dehydrogenase (quinone): SU9_017930; NAD(P)H dehydrogenase (quinone): SU9_001105, wrbA (SU9_019085), SU9_025165.
  Menaquinone => Menaquinol. Menaquinone + H+ + NADH <=> Menaquinol + NAD+ (R02964, EC 1.6.5.2). Catalysed by NAD(P)H dehydrogenase (quinone): SU9_017930; NAD(P)H dehydrogenase (quinone): SU9_001105, wrbA, SU9_025165.
  3-(4-Hydroxyphenyl)pyruvate => Homogentisate. 3-(4-Hydroxyphenyl)pyruvate + Oxygen <=> Homogentisate + CO2 (R02521, EC 1.13.11.27). Catalysed by 4-hydroxyphenylpyruvate dioxygenase: hppD (SU9_012430).
  2-Polyprenyl-6-methoxy-1,4-benzoquinone + S-Adenosyl-L-methionine <=> 2-Polyprenyl-3-methyl-6-methoxy-1,4-benzoquinone + S-Adenosyl-L-homocysteine (R08774). Catalysed by demethylmenaquinone methyltransferase / 2-methoxy-6-polyprenyl-1,4-benzoquinol methylase: SU9_015190.

[Modules complete in this genome]
  Menaquinone biosynthesis, futalosine pathway (M00930)
